Lipoprotein biosynthesis (N-acyl transfer) in Streptomyces hoynatensis

Class: Protein modification. Proteins placed by automatic annotation (unreviewed entries).

Member: apolipoprotein N-acyltransferase (EC 2.3.1.269). Genes: lnt (D7294_06385, A0A3A9Z8Y5)
  N-terminal S-1,2-diacyl-sn-glyceryl-L-cysteinyl-[lipoprotein] + a glycerophospholipid = N-acyl-S-1,2-diacyl-sn-glyceryl-L-cysteinyl-[lipoprotein] + a 2-acyl-sn-glycero-3-phospholipid + H(+) [RHEA:48228]
